L-threonine biosynthesis in Rubinisphaera brasiliensis DSM 5305

Class: Amino-acid biosynthesis. Proteins placed by automatic annotation (unreviewed entries).

Sub-pathway: L-threonine from L-aspartate
Step 1 of 5: aspartate kinase (EC 2.7.2.4). Genes: Plabr_3561 (F0SP55)
  L-aspartate + ATP = 4-phospho-L-aspartate + ADP [RHEA:23776]
Step 2 of 5: aspartate-semialdehyde dehydrogenase (EC 1.2.1.11). Genes: asd (Plabr_3483, F0SN51)
  L-aspartate 4-semialdehyde + phosphate + NADP(+) = 4-phospho-L-aspartate + NADPH + H(+) [RHEA:24284]
Step 3 of 5: homoserine dehydrogenase (EC 1.1.1.3). Genes: Plabr_1363 (F0SNT9)
  L-homoserine + NADP(+) = L-aspartate 4-semialdehyde + NADPH + H(+) [RHEA:15761]
